Photosynthesis > photophosphorylation > chlororespiration > NADH dehydrogenase-like (NDH) complex > electron donor-binding subcomplex E > component NdhV
Carpinus fangiana, MapMan bin assignment (PLAZA 5.0)

Identifier: 1.1.8.1.5.4
Parent bin: Photosynthesis > photophosphorylation > chlororespiration > NADH dehydrogenase-like (NDH) complex > electron donor-binding subcomplex E

Genes assigned to this bin (1):
- Cfa010616
